EIF5A hypusination in Eptatretus burgeri

Class: Protein modification. Proteins placed by automatic annotation (unreviewed entries).

Member: deoxyhypusine monooxygenase (EC 1.14.99.29). Genes: DOHH (A0A8C4QSP6)
  [eIF5A protein]-deoxyhypusine + AH2 + O2 = [eIF5A protein]-hypusine + A + H2O [RHEA:14101]
